DTDP-L-rhamnose biosynthesis in Kiloniella litopenaei

Class: Carbohydrate biosynthesis. Proteins placed by automatic annotation (unreviewed entries).

Member: dTDP-4-dehydrorhamnose 3,5-epimerase (EC 5.1.3.13). Genes: WH95_03470 (A0A0M2RD38)
  dTDP-4-dehydro-6-deoxy-alpha-D-glucose = dTDP-4-dehydro-beta-L-rhamnose [RHEA:16969]
